Ca2+ pathway

Organism: Drosophila melanogaster
Source: Reactome R-DME-4086398; GO: Wnt signaling pathway, calcium modulating pathway (GO:0007223)

Inferred computationally, by protein orthology, from the curated human pathway; names of forms and residue numbers follow that pathway's proteins.

PMID: 21903638, 16099039, 21181886

Parent pathway: Beta-catenin independent WNT signaling

Steps in order:

Step 1: Active calmodulin binds CAMK2
Inputs: CALM1:4xCa2+ + CAMK2A
Outputs: CAMK2:CaM
Location: cytosol
Inhibited by: S-Farn-Me KRAS4B:CALM1:4xCa2+ [plasma membrane]
Where:
  CALM1:4xCa2+ = complex of Homologues of CALM1, 4 Ca2+
  Homologues of CALM1 = any of CALM1 (TpnC41C), CALM1 (TpnC47D), CALM1 (TpnC73F), azot, TpnC4, CALM1 (CG31960), TpnC25D
  CAMK2A = complex of 12 CAMK2A (CaMKII)
  CAMK2:CaM = complex of CALM1:4xCa2+, CAMK2A
  S-Farn-Me KRAS4B:CALM1:4xCa2+ = complex of S-Farn-Me KRAS4B (Ras85D), CALM1:4xCa2+
  S-Farn-Me KRAS4B (Ras85D): with S-farnesyl-L-cysteine methyl ester at 185
PMID: 23632248, 26590425, 12482967, 10777564
Next: step 2

Step 2: Autophosphorylation and activation of CAMK2
Inputs: 12 ATP + CAMK2:CaM
Outputs: p-T286 CAMK2:CaM + 12 ADP
Location: cytosol
Enzyme or catalyst: CAMK2:CaM, protein serine/threonine kinase activity (EC 2.7.11.-)
Where:
  p-T286 CAMK2:CaM = complex of p-T286 CAMK2A, CALM1:4xCa2+
  p-T286 CAMK2A = complex of 12 p-T286-CAMK2A (CaMKII)
  p-T286-CAMK2A (CaMKII): with O-phospho-L-threonine at 286
PMID: 23632248
Next: step 3

Step 3: Dissociation of CaM and CAMK2 autophosphorylation
Inputs: 24 ATP + p-T286 CAMK2:CaM
Outputs: p-T286,T305,T306-CAMK2A + CALM1:4xCa2+ + 24 ADP
Location: cytosol
Enzyme or catalyst: p-T286 CAMK2:CaM, protein serine/threonine kinase activity (EC 2.7.11.-)
Where:
  p-T286,T305,T306-CAMK2A = complex of 12 p-T286,T305,T306-CAMK2A (CaMKII)
  p-T286,T305,T306-CAMK2A (CaMKII): with O-phospho-L-threonine at 286, O-phospho-L-threonine at 305, O-phospho-L-threonine at 306
PMID: 23632248
Next: step 7

Step 4: Activation of Calcineurin
Inputs: Calcineurin (CaN) + CALM1:4xCa2+ + 4 Ca2+
Outputs: Calcineurin:Calmodulin (CaN:CaM)
Location: cytosol
Where:
  Calcineurin (CaN) = complex of PPP3R1 (CanB2), PPP3CA,B:Fe3+:Zn2+
  PPP3CA,B:Fe3+:Zn2+ = complex of Fe3+, PPP3CA,B, Zn2+
  PPP3CA,B = any of Homologues of PPP3CB, PPP3CA (CanA-14F)
  Homologues of PPP3CB = any of PPP3CB (CanA1), PPP3CB (Pp2B-14D), PPP3CB (CanA-14F)
  Calcineurin:Calmodulin (CaN:CaM) = complex of PPP3CA,B:Calmodulin, Calcineurin alpha regulatory subunit:Calcium
  PPP3CA,B:Calmodulin = complex of PPP3CA,B:Fe3+:Zn2+, CALM1:4xCa2+
  Calcineurin alpha regulatory subunit:Calcium = complex of PPP3R1 (CanB2), 4 Ca2+
PMID: 11015619, 22100452, 18296442, 11123943
Next: step 5
Leads on, in another pathway, to: Calcineurin binds and dephosphorylates NFAT (in FCERI mediated Ca+2 mobilization)

Step 5: Calcineurin binds and dephosphorylates NFAT1 in response to WNT/Ca2+ signaling
Inputs: H2O + Calcineurin:Calmodulin (CaN:CaM) + phospho-NFAT(1-943) {O-phospho-L-serine at 175, O-phospho-L-serine at 176, O-phospho-L-serine at 178, O-phospho-L-serine at 179, O-phospho-L-serine at 181, O-phospho-L-serine at 233, O-phospho-L-serine at 237, O-phospho-L-serine at 241, O-phospho-L-serine at 278, O-phospho-L-serine at 286, O-phospho-L-serine at 290, O-phospho-L-serine at 257}
Outputs: NFATC1:CaN:CaM + 11 Pi
Location: cytosol
Enzyme or catalyst: Calcineurin:Calmodulin (CaN:CaM), calmodulin-dependent protein phosphatase activity (EC 3.1.3.16)
Where:
  NFATC1:CaN:CaM = complex of phospho-NFAT(1-943) {O-phospho-L-serine at 257}, Calcineurin:Calmodulin (CaN:CaM)
PMID: 12975316, 16920709, 11030334, 19851316, 12015605, 16880514
Next: step 6

Step 6: Translocation of NFATC1:CaN:CaM to nucleus
Inputs: NFATC1:CaN:CaM [cytosol]
Outputs: NFATC1:CaN:CaM [nucleoplasm]
PMID: 12975316, 11030334, 12015605, 16880514

Step 7: CAMK2 binds MAP3K7
Inputs: p-T286,T305,T306-CAMK2A + MAP3K7 (Tak1)
Outputs: p-T286,305,306-CAMK2:MAP3K7
Location: cytosol
Where:
  p-T286,305,306-CAMK2:MAP3K7 = complex of p-T286,T305,T306-CAMK2A, MAP3K7 (Tak1)
PMID: 10391246, 10488343, 12556497, 10380924, 12482967

Step 8: Activation of NLK
Inputs: 2 ATP + 2 NLK (nmo)
Outputs: 2 ADP + pT298-NLK dimer
Location: cytosol
Enzyme or catalyst: NLK (nmo), protein serine/threonine kinase activity (EC 2.7.11.-)
Activators (+): p-T187-MAP3K7 (Tak1)
Where:
  pT298-NLK dimer = complex of 2 p-T298-NLK (nmo)
  p-T298-NLK (nmo): with O-phospho-L-threonine at 298
  p-T187-MAP3K7 (Tak1): with O-phospho-L-threonine at 187
PMID: 12556497, 21118996, 10391247, 12482967
Next: step 9

Step 9: NLK translocates to nucleus
Inputs: pT298-NLK dimer [cytosol]
Outputs: pT298-NLK dimer [nucleoplasm]
PMID: 21118996
Next: step 10

Step 10: NLK phosphorylates TCF/LEF
Inputs: 2 ATP + TCF/LEF:CTNNB1
Outputs: 2 ADP + p-TCF/LEF:CTNNB1
Location: nucleoplasm
Enzyme or catalyst: pT298-NLK dimer, protein serine/threonine kinase activity (EC 2.7.11.-)
Where:
  TCF/LEF:CTNNB1 = complex of pan(1-399), arm(1-781)
  p-TCF/LEF:CTNNB1 = complex of phospho-pan, arm(1-781)
  phospho-pan: with O-phospho-L-threonine at 155, O-phospho-L-serine at 166
PMID: 12556497

Participating genes (18): CG31960, CaMKII, CanA-14F, CanA1, CanB2, NFAT, Pp2B-14D, Ras85D, Tak1, TpnC25D, TpnC4, TpnC41C, TpnC47D, TpnC73F, arm, azot, nmo, pan